Pathway: Galactose metabolism - Trueperella bialowiezensis
KEGG pathway tbw00052
Organism: Trueperella bialowiezensis (Prokaryotes > Bacteria > Actinomycetota > Trueperella)
Projected from a reference pathway through KEGG orthologs, so not all of it need apply to this organism.
Class: Metabolism > Carbohydrate metabolism

Galactose degradation, Leloir pathway, galactose => alpha-D-glucose-1P (module M00632, partly present):
Step 1: D-Galactose <=> alpha-D-Galactose (R10619, EC 5.1.3.3). Catalysed by aldose 1-epimerase: NCTC13354_01820.
Step 2: alpha-D-Galactose => alpha-D-Galactose 1-phosphate. Reaction R01092. No gene is listed for this step.
Step 3: alpha-D-Galactose 1-phosphate + UDP-glucose <=> UDP-alpha-D-galactose + D-Glucose 1-phosphate. Reaction R00955. No gene is listed for this step.
Step 4: UDP-alpha-D-galactose <=> UDP-glucose. UDP-glucose <=> UDP-alpha-D-galactose (R00291, EC 5.1.3.2). Catalysed by UDP-glucose 4-epimerase: galE (NCTC13354_01876).

Further reactions:
  D-Tagatose 6-phosphate <=> D-Tagatose 1,6-bisphosphate. D-Tagatose 6-phosphate + ATP <=> D-Tagatose 1,6-bisphosphate + ADP (R03236, EC 2.7.1.11). Catalysed by 6-phosphofructokinase 1: pfkA (NCTC13354_00460).
  D-Tagatose 6-phosphate <=> D-Tagatose 1,6-bisphosphate. CTP + D-Tagatose 6-phosphate <=> CDP + D-Tagatose 1,6-bisphosphate (R03237, EC 2.7.1.11). Catalysed by 6-phosphofructokinase 1: pfkA.
  D-Tagatose 6-phosphate <=> D-Tagatose 1,6-bisphosphate. UTP + D-Tagatose 6-phosphate <=> UDP + D-Tagatose 1,6-bisphosphate (R03238, EC 2.7.1.11). Catalysed by 6-phosphofructokinase 1: pfkA.
  D-Tagatose 6-phosphate <=> D-Tagatose 1,6-bisphosphate. ITP + D-Tagatose 6-phosphate <=> IDP + D-Tagatose 1,6-bisphosphate (R03239, EC 2.7.1.11). Catalysed by 6-phosphofructokinase 1: pfkA.
  alpha-D-Glucose <=> alpha-D-Glucose 6-phosphate. ATP + alpha-D-Glucose <=> ADP + alpha-D-Glucose 6-phosphate (R01786, EC 2.7.1.2). Catalysed by glucokinase: glkA_2 (NCTC13354_01455), glkA_1 (NCTC13354_01260).
  Sucrose => D-Glucose + D-Fructose. Sucrose + H2O <=> D-Fructose + D-Glucose (R00801, EC 3.2.1.20). Catalysed by alpha-glucosidase: malL (NCTC13354_01499).
  D-Glucose 1-phosphate <=> UDP-glucose. UTP + D-Glucose 1-phosphate <=> Diphosphate + UDP-glucose (R00289, EC 2.7.7.9). Catalysed by UTP--glucose-1-phosphate uridylyltransferase: NCTC13354_01738.
  D-Glucose 1-phosphate <=> alpha-D-Glucose 6-phosphate (R00959, EC 5.4.2.2). Catalysed by phosphoglucomutase: pgm (NCTC13354_01165).
